AGORA2 Klebsiella oxytoca ICU1 2b: Tetrahydrobiopterin metabolism
Organism: Klebsiella oxytoca ICU1 2b
3 reactions and 2 genes.
Reactions are grouped by the subsystem they have in other AGORA2 strains.

1. 6, 7-Dihydropteridine Reductase (DHPR), EC 1.5.1.34
   6,7-dihydrobiopterin + H+ + NADH -> NAD+ + 5,6,7,8-tetrahydrobiopterin  (cytoplasm)
   Genes: Klebsiella_oxytoca_ICU1_2b__.RAST.CDS.1354

2. GTP Cyclohydrolase I (GTPCI), EC 3.5.4.16
   GTP + H2O -> 7,8-dihydroneopterin 3-triphosphate(4-) + Formate + H+  (cytoplasm)
   Genes: Klebsiella_oxytoca_ICU1_2b__.RAST.CDS.3152

3. NADPH:6, 7-Dihydropteridine Oxidoreductase Ec:1.5.1.34 (r0398)
   6,7-dihydrobiopterin + H+ + NADPH -> NADP+ + 5,6,7,8-tetrahydrobiopterin  (cytoplasm)
   Genes: Klebsiella_oxytoca_ICU1_2b__.RAST.CDS.1354